# Cell cycle organisation > cell cycle control

Organism: Chlamydomonas reinhardtii
Source: MapMan bin assignment (PLAZA 5.0)

Cell cycle organisation > cell cycle control > cyclin-dependent regulation (16):
- CHLRE_02g118050v5 (uncharacterized protein)
- CHLRE_03g159581v5 (uncharacterized protein)
- CHLRE_03g174476v5 (uncharacterized protein)
- CHLRE_03g180350v5 (uncharacterized protein)
- CHLRE_03g207900v5 (uncharacterized protein)
- CHLRE_04g213904v5 (uncharacterized protein)
- CHLRE_07g321650v5 (uncharacterized protein)
- CHLRE_07g355400v5 (uncharacterized protein)
- CHLRE_08g372550v5 (uncharacterized protein)
- CHLRE_08g385850v5 (uncharacterized protein)
- CHLRE_09g388000v5 (uncharacterized protein)
- CHLRE_10g465900v5 (uncharacterized protein)
- CHLRE_13g563150v5 (uncharacterized protein)
- CHLRE_13g575650v5 (uncharacterized protein)
- CHLRE_14g613900v5 (uncharacterized protein)
- CHLRE_14g632783v5 (uncharacterized protein)

Cell cycle organisation > cell cycle control > regulation (7):
CHLRE_07g355250v5, CHLRE_02g089608v5, CHLRE_06g255450v5, CHLRE_01g052300v5, CHLRE_13g570150v5, CHLRE_11g481800v5, CHLRE_07g323000v5

Identifier: 13.1
Parent bin: Cell cycle organisation
Child terms with annotated genes: Cell cycle organisation > cell cycle control > cyclin-dependent regulation (16); Cell cycle organisation > cell cycle control > regulation (7)
